Urea degradation in Ramlibacter tataouinensis

Class: Nitrogen metabolism. Proteins placed by automatic annotation (unreviewed entries).

Sub-pathway: CO(2) and NH(3) from urea (urease route)
Step 1 of 1: urease (EC 3.5.1.5). Genes: ureA (UC35_04925, A0A127JQW2), ureC (UC35_04940, A0A127JR13), ureB (UC35_15810, A0A127JVN8), ureC (UC35_15815, A0A127JVV3), ureA (UC35_15805, A0A127JVZ4), ureB (UC35_04935, A0A127JZ68)
  urea + 2 H2O + H(+) = hydrogencarbonate + 2 NH4(+) [RHEA:20557]
